Wybutosine-tRNA(Phe) biosynthesis in Lachnellula subtilissima

Class: tRNA modification. Proteins placed by automatic annotation (unreviewed entries).

Member: tRNA(Phe) {7-[3-amino-3-(methoxycarbonyl)propyl]wyosine(37)-N}-methoxycarbonyltransferase (EC 2.3.1.231); tRNA(Phe) [7-(3-amino-3-carboxypropyl)wyosine(37)-O]-methyltransferase (EC 2.1.1.290). Genes: PPM2 (LSUB1_G001800, A0A8H8RV13)
  7-[(3S)-(3-amino-3-methoxycarbonyl)propyl]wyosine(37) in tRNA(Phe) + S-adenosyl-L-methionine + CO2 = wybutosine(37) in tRNA(Phe) + S-adenosyl-L-homocysteine + 2 H(+) [RHEA:37119]
  7-[(3S)-3-amino-3-carboxypropyl]wyosine(37) in tRNA(Phe) + S-adenosyl-L-methionine = 7-[(3S)-(3-amino-3-methoxycarbonyl)propyl]wyosine(37) in tRNA(Phe) + S-adenosyl-L-homocysteine [RHEA:36903]
